A KEGG organism pathway
Organism: Candidatus Nanosynbacter lyticus (Prokaryotes > Bacteria > Bacteria incertae sedis > Nanosynbacter)
The steps and any description are KEGG's general ones. This genome's genes are matched to them by orthology.

Reactions
- di-trans,poly-cis-Undecaprenyl diphosphate => di-trans,poly-cis-Undecaprenyl phosphate. di-trans,poly-cis-Undecaprenyl diphosphate + H2O <=> di-trans,poly-cis-Undecaprenyl phosphate + Orthophosphate (R05627, EC 3.6.1.27). Catalysed by undecaprenyl-diphosphatase: TM7x_00995.
- UDP-D-glucose + 1,2-Diacyl-sn-glycerol => alpha-Glc-DAG. UDP-D-glucose + 1,2-Diacyl-sn-glycerol <=> UDP + alpha-Glc-DAG (R12902, EC 2.4.1.337). Catalysed by 1,2-diacylglycerol 3-alpha-glucosyltransferase: TM7x_01400.
- UDP-D-galactose + alpha-Glc-DAG => GalGlc-DAG. UDP-D-galactose + alpha-Glc-DAG <=> UDP + GalGlc-DAG (R12903, EC 2.4.1.-). Catalysed by 1,2-diacylglycerol-3-alpha-glucose alpha-1,2-galactosyltransferase: TM7x_01395.

Other genes on the map
- TM7x_00860: hypothetical protein [K01005; EC 2.7.8.-]

This pathway is Teichoic acid biosynthesis - Candidatus Nanosynbacter lyticus.
KEGG pathway sox00552
Class: Metabolism > Glycan biosynthesis and metabolism
